Organism: Corallococcus exiguus. Proteins placed by automatic annotation (unreviewed entries).

Sub-pathway: S-methyl-5-thio-alpha-D-ribose 1-phosphate from S-methyl-5'-thioadenosine (phosphorylase route)
Step 1 of 1: S-methyl-5'-thioadenosine phosphorylase (EC 2.4.2.28). Genes: mtnP (GTZ93_20295, A0A7X4YBF8)
  S-methyl-5'-thioadenosine + phosphate = 5-(methylsulfanyl)-alpha-D-ribose 1-phosphate + adenine [RHEA:11852]

Sub-pathway: L-methionine from S-methyl-5-thio-alpha-D-ribose 1-phosphate
Step 1 of 6: S-methyl-5-thioribose-1-phosphate isomerase (EC 5.3.1.23). Genes: mtnA (GTZ93_20290, A0A7X4YBH5)
  5-(methylsulfanyl)-alpha-D-ribose 1-phosphate = 5-(methylsulfanyl)-D-ribulose 1-phosphate [RHEA:19989]
Step 2 of 6: methylthioribulose 1-phosphate dehydratase (EC 4.2.1.109). Genes: mtnB (GTZ93_20310, A0A7X5BSP8)
  5-(methylsulfanyl)-D-ribulose 1-phosphate = 5-methylsulfanyl-2,3-dioxopentyl phosphate + H2O [RHEA:15549]
Step 3 of 6: acireductone synthase (EC 3.1.3.77). Genes: mtnC (GTZ93_20300, A0A7X4YD80)
  5-methylsulfanyl-2,3-dioxopentyl phosphate + H2O = 1,2-dihydroxy-5-(methylsulfanyl)pent-1-en-3-one + phosphate [RHEA:21700]
Step 5 of 6: acireductone dioxygenase (Ni(2+)-requiring) (EC 1.13.11.53); acireductone dioxygenase (Fe(2+)-requiring) (EC 1.13.11.54). Genes: mtnD (GTZ93_20305, A0A7X5BUD9)
  1,2-dihydroxy-5-(methylsulfanyl)pent-1-en-3-one + O2 = 3-(methylsulfanyl)propanoate + CO + formate + 2 H(+) [RHEA:14161]
  1,2-dihydroxy-5-(methylsulfanyl)pent-1-en-3-one + O2 = 4-methylsulfanyl-2-oxobutanoate + formate + 2 H(+) [RHEA:24504]

Pathway: L-methionine biosynthesis via salvage pathway (amino-acid biosynthesis) in Corallococcus exiguus.
